One subsystem of EMBL GEMs Nocardia arizonensis W9405, a genome-scale metabolic model of Nocardia arizonensis W9405: 3 reactions and 3 genes.
The model file names no subsystems; reactions are grouped by the subsystem or pathway that their identifiers have in BiGG, VMH, KEGG or MetaCyc, so a group may be only a fragment of its pathway.

reaction | equation | compartment | EC | gene rule | PMID
L-cysteine | Hydrogen sulfide + L-Serine => L-Cysteine + H2O | cytosol | 4.2.1.22 | WP_054816206.1 | -
Glycine-cleavage complex | Glycine + H+ + Lipoylprotein => CO2 + S Aminomethyldihydrolipoylprotein | cytosol | 1.4.4.2 | WP_082393125.1 | -
SER AL | L-Serine => H+ + Pyruvate + Ammonia | cytosol | 4.3.1.19 | WP_082393063.1 | -

Genes: WP_054816206.1, WP_082393125.1, WP_082393063.1

Subsystem: Glycine, serine and threonine metabolism